Organism: Sulfobacillus thermosulfidooxidans DSM 9293. Proteins placed by automatic annotation (unreviewed entries).

Member: glycine hydroxymethyltransferase (EC 2.1.2.1). Genes: glyA (SAMN00768000_2661, A0A1W1WIK5)
  (6R)-5,10-methylene-5,6,7,8-tetrahydrofolate + glycine + H2O = (6S)-5,6,7,8-tetrahydrofolate + L-serine [RHEA:15481]
Member: formate--tetrahydrofolate ligase (EC 6.3.4.3). Genes: fhs (SAMN00768000_3048, A0A1W1WKJ9)
  (6S)-5,6,7,8-tetrahydrofolate + formate + ATP = (6R)-10-formyltetrahydrofolate + ADP + phosphate [RHEA:20221]
Member: methylenetetrahydrofolate dehydrogenase (NADP(+)) (EC 1.5.1.5); methenyltetrahydrofolate cyclohydrolase (EC 3.5.4.9). Genes: folD (SAMN00768000_2679, A0A1W1WIP5)
  (6R)-5,10-methylene-5,6,7,8-tetrahydrofolate + NADP(+) = (6R)-5,10-methenyltetrahydrofolate + NADPH [RHEA:22812]
  (6R)-5,10-methenyltetrahydrofolate + H2O = (6R)-10-formyltetrahydrofolate + H(+) [RHEA:23700]
Other members. Genes: SAMN00768000_3327 (A0A1W1WLZ0)

Pathway: tetrahydrofolate interconversion (one-carbon metabolism) in Sulfobacillus thermosulfidooxidans DSM 9293.
